Pyrroloquinoline quinone biosynthesis in Kushneria phosphatilytica

Class: Cofactor biosynthesis. Proteins placed by automatic annotation (unreviewed entries).

Member: pyrroloquinoline-quinone synthase (EC 1.3.3.11). Genes: pqqC (FY550_04750, A0A1S1NZR4)
  6-(2-amino-2-carboxyethyl)-7,8-dioxo-1,2,3,4,7,8-hexahydroquinoline-2,4-dicarboxylate + 3 O2 = pyrroloquinoline quinone + 2 H2O2 + 2 H2O + H(+) [RHEA:10692]
Member: PqqA peptide cyclase (EC 1.21.98.4). Genes: pqqE (FY550_04760, A0A1S1NZP0)
  [PQQ precursor protein] + S-adenosyl-L-methionine = E-Y cross-linked-[PQQ precursor protein] + 5'-deoxyadenosine + L-methionine + H(+) [RHEA:56836]
Other members. Genes: pqqD (FY550_04755, A0A1S1NUU2), pqqB (FY550_04745, A0A1S1NYL7), pqqA (FY550_04740, A0A5C1A706)
